MapMan bin: Multi-process regulation > SnRK1-kinase regulatory system > SnRK1 protein kinase complex
Species: Micromonas commoda
Database: MapMan bin assignment (PLAZA 5.0)
Identifier: 27.3.1
Parent bin: Multi-process regulation > SnRK1-kinase regulatory system
Child terms with annotated genes: Multi-process regulation > SnRK1-kinase regulatory system > SnRK1 protein kinase complex > catalytic subunit alpha (1); Multi-process regulation > SnRK1-kinase regulatory system > SnRK1 protein kinase complex > regulatory subunit beta (1); Multi-process regulation > SnRK1-kinase regulatory system > SnRK1 protein kinase complex > regulatory subunit betagamma (1)

Multi-process regulation > SnRK1-kinase regulatory system > SnRK1 protein kinase complex > catalytic subunit alpha (1):
- MCO14G486

Multi-process regulation > SnRK1-kinase regulatory system > SnRK1 protein kinase complex > regulatory subunit beta (1):
MCO01G321

Multi-process regulation > SnRK1-kinase regulatory system > SnRK1 protein kinase complex > regulatory subunit betagamma (1):
- MCO11G921
